# Parkinson's Disease 26

Organism: Mus musculus
Source: Rat Genome Database disease ontology annotations
Evidence codes: ISO sequence orthology

Genes annotated directly (1):
- Rab32 (RAB32, member RAS oncogene family): ISO from ClinVar | susceptibility, ISO from OMIM

Identifier: DOID:9007415
Synonyms: PARK26; Parkinson disease 26, autosomal dominant, susceptibility to
Parent terms: is a Parkinson's disease
